# Viral life cycle - HIV-1 - Sphingomonas alpina
KEGG pathway spap03250
Organism: Sphingomonas alpina (Prokaryotes > Bacteria > Alphaproteobacteria > Sphingomonas)
The steps and any description are KEGG's general ones. This genome's genes are matched to them by orthology.
Class: Genetic Information Processing > Information processing in viruses

[Genes]
- H3Z74_05745: peptidylprolyl isomerase [K03767; EC 5.2.1.8]
- H3Z74_07210: peptidylprolyl isomerase [K03767; EC 5.2.1.8]
